MapMan bin: Enzyme classification > EC_3 hydrolases > EC_3.6 hydrolase acting on acid anhydride
Species: Malus domestica
Database: MapMan bin assignment (PLAZA 5.0)
Identifier: 50.3.6
Parent bin: Enzyme classification > EC_3 hydrolases

Genes assigned to this bin (32):
MD06G1198900, MD05G1163300, MD02G1035600, MD03G1046400, MD02G1200800, MD01G1183600, MD03G1046300, MD05G1283700, MD07G1171700, MD14G1170200, MD04G1093600, MD04G1024800, MD14G1206300, MD04G1025100, MD11G1049100, MD01G1105500, MD10G1153100, MD00G1107300, MD15G1175700, MD14G1000200, MD05G1250300, MD06G1170700, MD05G1165000, MD14G1092000, MD16G1221200,
MD13G1230900, MD02G1035400, MD12G1000500, MD10G1261900, MD08G1000700, MD10G1154300, MD04G1025300
